Guanine degradation in Ceratobasidium theobromae

Class: Purine metabolism. Proteins placed by automatic annotation (unreviewed entries).

Sub-pathway: xanthine from guanine
Step 1 of 1: guanine deaminase (EC 3.5.4.3). Genes: CTheo_4789 (A0A5N5QKD7)
  guanine + H2O + H(+) = xanthine + NH4(+) [RHEA:14665]
